L-proline biosynthesis in Cyclobacterium xiamenense

Class: Amino-acid biosynthesis. Proteins placed by automatic annotation (unreviewed entries).

Sub-pathway: L-glutamate 5-semialdehyde from L-glutamate
Step 1 of 2: glutamate 5-kinase (EC 2.7.2.11). Genes: proB (SAMN05192553_10930, A0A1H7AYF2)
  L-glutamate + ATP = L-glutamyl 5-phosphate + ADP [RHEA:14877]
Step 2 of 2: glutamate-5-semialdehyde dehydrogenase (EC 1.2.1.41). Genes: proA (SAMN05192553_10929, A0A1H7B0C2)
  L-glutamate 5-semialdehyde + phosphate + NADP(+) = L-glutamyl 5-phosphate + NADPH + H(+) [RHEA:19541]

Sub-pathway: L-proline from L-glutamate 5-semialdehyde
Step 1 of 1: pyrroline-5-carboxylate reductase (EC 1.5.1.2). Genes: proC (SAMN05192553_101208, A0A1H6TCP7)
  L-proline + NADP(+) = (S)-1-pyrroline-5-carboxylate + NADPH + 2 H(+) [RHEA:14109]
  L-proline + NAD(+) = (S)-1-pyrroline-5-carboxylate + NADH + 2 H(+) [RHEA:14105]

Not placed at a step:
Other members. Genes: SAMN05192553_103658 (A0A1H6YI08)
